sjapgem S.japonica carotenoid curated: arsenic detoxification (mammals)
Organism: Saccharina japonica
4 reactions and 11 genes.

1. S-adenosyl-L-methionine:methylarsonite As-methyltransferase (2.1.1.138-RXN)
   S-adenosyl-L-methionine + methylarsonite -> 2 H+ + S-adenosyl-L-homocysteine + cacodylate  (cytosol)
   Genes: (SJ06973) or (SJ19252)

2. purine ribonucleoside:arsenate alpha-D-ribosyltransferase (RXN-7001)
   arsenate + a purine ribonucleoside -> ribose-1-arsenate + a purine base  (cytosol)
   Genes: SJ03195

3. cytoplasmic arsenate reductase (RXN-982)
   arsenate + a reduced glutaredoxin + H+ -> an oxidized glutaredoxin + H2O + arsenite  (cytosol)
   Genes: (SJ16766) or (SJ05716) or (SJ02097) or (SJ05262) or (SJ07051) or (SJ03816) or (SJ05307) or (SJ13079)

4. S-adenosyl-L-methionine:arsenite As-methyltransferase (2.1.1.137-RXN)
   S-adenosyl-L-methionine + arsenite -> H+ + methylarsonate + S-adenosyl-L-homocysteine  (cytosol)
   Genes: (SJ06973) or (SJ19252)